Murein Recycling in Pandoraea pnomenusa DSM 16536
Subsystem of EMBL GEMs Pandoraea pnomenusa DSM 16536, a genome-scale metabolic model of Pandoraea pnomenusa DSM 16536. It holds 29 reactions and 22 genes.
The model file names no subsystems; reactions are grouped by the subsystem or pathway that their identifiers have in BiGG, VMH, KEGG or MetaCyc, so a group may be only a fragment of its pathway.

1. Murein D,D-endopeptidase (murein5px4p) (periplasm) (MDDEP3pp)
   H2O + Two disacharide linked murein units, pentapeptide crosslinked tetrapeptide (A2pm->D-ala) (middle of chain) → Two linked disacharide pentapeptide and tetrapeptide murein units (uncrosslinked, middle of chain)  (periplasm)
   Genes: WP_038618350.1 or WP_038620782.1

2. Murein D,D-endopeptidase (murein4px4px4p) (periplasm) (MDDEP4pp)
   H2O + Three disacharide linked murein units (tetrapeptide crosslinked tetrapeptide (A2pm->D-ala) & tetrapeptide corsslinked tetrapeptide (A2pm->D-ala)) (middle of chain) → Three disacharide linked murein units (tetrapeptide crosslinked tetrapeptide (A2pm->D-ala), one uncrosslinked tetrapaptide) (middle of chain)  (periplasm)
   Genes: WP_038618350.1 or WP_038620782.1

3. Murein lytic transglycosylase (murein4px4p4p) (periplasm) (MLTGY4pp)
   Three disacharide linked murein units (tetrapeptide crosslinked tetrapeptide (A2pm->D-ala), one uncrosslinked tetrapaptide) (middle of chain) → N-Acetyl-D-glucosamine(anhydrous)N-Acetylmuramyl-tetrapeptide + Two disacharide linked murein units, tetrapeptide corsslinked tetrapeptide (A2pm->D-ala) (middle of chain)  (periplasm)
   Genes: mltA or X636_RS16040 or WP_023597141.1 or X636_RS05160 or X636_RS01410 or WP_069106837.1 or WP_081326943.1

4. N-Acetyl-D-glucosamine(anhydrous)N-Acetylmuramyl-tetrapeptide amidase (periplasm) (AGM4PApp)
   N-Acetyl-D-glucosamine(anhydrous)N-Acetylmuramyl-tetrapeptide + H2O → L-alanine-D-glutamate-meso-2,6-diaminoheptanedioate-D-alanine + N-Acetyl-D-glucosamine(anhydrous)N-Acetylmuramic acid  (periplasm)
   Genes: WP_023594536.1

5. Tetrapeptide (LalaDgluMdapDala) transport via ABC system (periplasm) (4PEPTabcpp)
   ATP [cytosol] + H2O [cytosol] + L-alanine-D-glutamate-meso-2,6-diaminoheptanedioate-D-alanine [periplasm] → L-alanine-D-glutamate-meso-2,6-diaminoheptanedioate-D-alanine [cytosol] + ADP [cytosol] + H+ [cytosol] + Phosphate [cytosol]

6. Tetrapeptide L,D-carboxypeptidase (4PCP)
   L-alanine-D-glutamate-meso-2,6-diaminoheptanedioate-D-alanine + H2O → L-alanine-D-glutamate-meso-2,6-diaminoheptanedioate + D-Alanine  (cytosol)
   Genes: ldcA

7. UDP-N-acetylmuramate:L-alanyl-gamma-D-glutamyl-meso-diaminopimelate ligase (UM3PL)
   L-alanine-D-glutamate-meso-2,6-diaminoheptanedioate + ATP + UDP-N-acetylmuramate → ADP + H+ + Phosphate + UDP-N-acetylmuramoyl-L-alanyl-D-gamma-glutamyl-meso-2,6-diaminopimelate  (cytosol)
   Genes: WP_038618838.1

8. UDP-N-acetylmuramate:L-alanyl-gamma-D-glutamyl-meso-diaminopimelate-D-alanine ligase (UM4PL)
   L-alanine-D-glutamate-meso-2,6-diaminoheptanedioate-D-alanine + ATP + UDP-N-acetylmuramate → ADP + H+ + Phosphate + UDP-N-acetylmuramoyl-L-alanyl-D-gamma-glutamyl-meso-2,6-diaminopimelate-D-alanine  (cytosol)
   Genes: WP_038618838.1

9. UDP-N-acetylmuramoyl-L-alanyl-D-gamma-glutamyl-meso-2,6-diaminopimelate-D-alanine L,D-carboxypeptidase (UM4PCP)
   H2O + UDP-N-acetylmuramoyl-L-alanyl-D-gamma-glutamyl-meso-2,6-diaminopimelate-D-alanine → D-Alanine + UDP-N-acetylmuramoyl-L-alanyl-D-gamma-glutamyl-meso-2,6-diaminopimelate  (cytosol)
   Genes: ldcA

10. GlcNAc-anhMurNAc transport in via proton symport (periplasm) (AGMt2pp)
   N-Acetyl-D-glucosamine(anhydrous)N-Acetylmuramic acid [periplasm] + H+ [periplasm] → N-Acetyl-D-glucosamine(anhydrous)N-Acetylmuramic acid [cytosol] + H+ [cytosol]
   Genes: X636_RS01200

11. N-Acetyl-D-glucosamine(anhydrous)N-Acetylmuramyl beta -1,4-N-acetylglucosaminidase (AGMH)
   N-Acetyl-D-glucosamine(anhydrous)N-Acetylmuramic acid + H2O → N-Acetyl-D-glucosamine + 1,6-anhydrous-N-Acetylmuramate  (cytosol)
   Genes: nagZ

12. N-acetylglucosamine kinase (ACGAMK), EC 2.7.1.59
   N-Acetyl-D-glucosamine + ATP → N-Acetyl-D-glucosamine 6-phosphate + ADP + H+  (cytosol)

13. 1,6-anhydrous-N-Acetylmuramate kinase (ANHMK)
   1,6-anhydrous-N-Acetylmuramate + ATP + H2O → N-acetylmuramate 6-phosphate + ADP + H+  (cytosol)
   Genes: WP_081326955.1

14. GlcNAc-anhMurNAc tetrapeptide transport in via proton symport (periplasm) (AGM4Pt2pp)
   N-Acetyl-D-glucosamine(anhydrous)N-Acetylmuramyl-tetrapeptide [periplasm] + H+ [periplasm] → N-Acetyl-D-glucosamine(anhydrous)N-Acetylmuramyl-tetrapeptide [cytosol] + H+ [cytosol]
   Genes: X636_RS01200

15. N-Acetyl-D-glucosamine(anhydrous)N-Acetylmuramyl-tetrapeptide amidase (AGM4PA)
   N-Acetyl-D-glucosamine(anhydrous)N-Acetylmuramyl-tetrapeptide + H2O → L-alanine-D-glutamate-meso-2,6-diaminoheptanedioate-D-alanine + N-Acetyl-D-glucosamine(anhydrous)N-Acetylmuramic acid  (cytosol)
   Genes: ampD

16. N-Acetyl-D-glucosamine(anhydrous)N-Acetylmuramyl-tetrapeptide L,D-carboxypeptidase (AGM4PCP)
   N-Acetyl-D-glucosamine(anhydrous)N-Acetylmuramyl-tetrapeptide + H2O → D-Alanine + N-Acetyl-D-glucosamine(anhydrous)N-Acetylmuramyl-tripeptide  (cytosol)
   Genes: ldcA

17. N-Acetyl-D-glucosamine(anhydrous)N-Acetylmuramyl-tripeptide amidase (AGM3PA)
   N-Acetyl-D-glucosamine(anhydrous)N-Acetylmuramyl-tripeptide + H2O → L-alanine-D-glutamate-meso-2,6-diaminoheptanedioate + N-Acetyl-D-glucosamine(anhydrous)N-Acetylmuramic acid  (cytosol)
   Genes: ampD

18. N-Acetyl-D-glucosamine(anhydrous)N-Acetylmuramyl-tripeptide beta -1,4-N-acetylglucosaminidase (AGM3PH)
   N-Acetyl-D-glucosamine(anhydrous)N-Acetylmuramyl-tripeptide + H2O → N-Acetyl-D-glucosamine + 1,6-anhydrous-N-Acetylmuramyl-tripeptide  (cytosol)
   Genes: nagZ

19. Anhydrous-N-Acetylmuramyl-tripeptide amidase (AM3PA)
   1,6-anhydrous-N-Acetylmuramyl-tripeptide + H2O → L-alanine-D-glutamate-meso-2,6-diaminoheptanedioate + 1,6-anhydrous-N-Acetylmuramate  (cytosol)
   Genes: ampD

20. N-Acetyl-D-glucosamine(anhydrous)N-Acetylmuramyl-tetrapeptide beta -1,4-N-acetylglucosaminidase (AGM4PH)
   N-Acetyl-D-glucosamine(anhydrous)N-Acetylmuramyl-tetrapeptide + H2O → N-Acetyl-D-glucosamine + 1,6-anhydrous-N-Acetylmuramyl-tetrapeptide  (cytosol)
   Genes: nagZ

21. Anhydrous-N-Acetylmuramyl-tetrapeptide amidase (AM4PA)
   1,6-anhydrous-N-Acetylmuramyl-tetrapeptide + H2O → L-alanine-D-glutamate-meso-2,6-diaminoheptanedioate-D-alanine + 1,6-anhydrous-N-Acetylmuramate  (cytosol)
   Genes: ampD

22. Anhydrous-N-Acetylmuramyl-tetrapeptide L,D-carboxypeptidase (AM4PCP)
   1,6-anhydrous-N-Acetylmuramyl-tetrapeptide + H2O → D-Alanine + 1,6-anhydrous-N-Acetylmuramyl-tripeptide  (cytosol)
   Genes: ldcA

23. Murein D,D-endopeptidase (murein4px4p) (periplasm) (MDDEP1pp)
   H2O + Two disacharide linked murein units, tetrapeptide corsslinked tetrapeptide (A2pm->D-ala) (middle of chain) → Two linked disacharide tetrapeptide murein units (uncrosslinked, middle of chain)  (periplasm)
   Genes: WP_038618350.1 or WP_038620782.1

24. Murein lytic transglycosylase (murein4p4p) (periplasm) (MLTGY1pp)
   Two linked disacharide tetrapeptide murein units (uncrosslinked, middle of chain) → 2 N-Acetyl-D-glucosamine(anhydrous)N-Acetylmuramyl-tetrapeptide  (periplasm)
   Genes: mltA or X636_RS16040 or WP_023597141.1 or X636_RS05160 or X636_RS01410 or WP_069106837.1 or WP_081326943.1

25. Murein L,D-endopeptidase (murein3px3p) (periplasm) (MLDEP1pp)
   H2O + Two disacharide linked murein units, tripeptide crosslinked tripeptide (A2pm->A2pm) (middle of chain) → Two linked disacharide tripeptide murein units (uncrosslinked, middle of chain)  (periplasm)
   Genes: X636_RS19835 or WP_023596531.1 or X636_RS03985 or WP_048806510.1 or WP_048806704.1 or WP_081327024.1

26. Murein lytic transglycosylase (murein3p3p) (periplasm) (MLTGY3pp)
   Two linked disacharide tripeptide murein units (uncrosslinked, middle of chain) → 2 N-Acetyl-D-glucosamine(anhydrous)N-Acetylmuramyl-tripeptide  (periplasm)
   Genes: mltA or X636_RS16040 or WP_023597141.1 or X636_RS05160 or X636_RS01410 or WP_069106837.1 or WP_081326943.1

27. GlcNAc-anhMurNAc tripeptide transport in via proton symport (periplasm) (AGM3Pt2pp)
   N-Acetyl-D-glucosamine(anhydrous)N-Acetylmuramyl-tripeptide [periplasm] + H+ [periplasm] → N-Acetyl-D-glucosamine(anhydrous)N-Acetylmuramyl-tripeptide [cytosol] + H+ [cytosol]
   Genes: X636_RS01200

28. Murein L,D-endopeptidase (murein5px3p) (periplasm) (MLDEP2pp)
   H2O + Two disacharide linked murein units, pentapeptide corsslinked tripeptide (A2pm->A2pm) (middle of chain) → Two linked disacharide pentapeptide and tripeptide murein units (uncrosslinked, middle of chain)  (periplasm)
   Genes: X636_RS19835 or WP_023596531.1 or X636_RS03985 or WP_048806510.1 or WP_048806704.1 or WP_081327024.1

29. Murein lytic transglycosylase (murein4p3p) (periplasm) (MLTGY2pp)
   Two linked disacharide tetrapeptide and tripeptide murein units (uncrosslinked, middle of chain) → N-Acetyl-D-glucosamine(anhydrous)N-Acetylmuramyl-tripeptide + N-Acetyl-D-glucosamine(anhydrous)N-Acetylmuramyl-tetrapeptide  (periplasm)
   Genes: mltA or X636_RS16040 or WP_023597141.1 or X636_RS05160 or X636_RS01410 or WP_069106837.1 or WP_081326943.1